Organism: Homo sapiens
Evidence: text mining, prediction, high-throughput screens or automatic expansion of pathway diagrams; not curated as such by hand

Text-mined or predicted regulation:
- MAPK14 (Mitogen-activated protein kinase 14) acts on [this gene product] [NetworKIN; PMID 17570479]
- Phosphorylation at Thr363 by MAPK14 [KEA; PMID 17570479]

Target: IDH3G
Identifier: P51553
Protein name: Isocitrate dehydrogenase [NAD] subunit gamma, mitochondrial